RNA polymerase in Sedimentibacter zth1

Genome GCF_017352195.1 (Tissierellia); 9 of 16 orthologous groups present.

- RpoA, DNA-directed RNA polymerase, alpha subunit/40 kD subunit (COG0202): JYG23_RS00690 (WP_207236546.1, 315 aa)
- RpoB, DNA-directed RNA polymerase, beta subunit/140 kD subunit (COG0085): JYG23_RS00490 (WP_207236509.1, 1242 aa)
- RpoC, DNA-directed RNA polymerase, beta' subunit/160 kD subunit (COG0086): JYG23_RS00495 (WP_305848855.1, 1183 aa)
- RpoD, DNA-directed RNA polymerase, sigma subunit (sigma70/sigma32) (COG0568): JYG23_RS05110 (WP_242631668.1, 372 aa)
- RpoE, DNA-directed RNA polymerase specialized sigma subunit, sigma24 family (COG1595): JYG23_RS00055 (WP_256440336.1, 121 aa), JYG23_RS00440 (WP_207236500.1, 215 aa), JYG23_RS04030 (WP_207237254.1, 162 aa), JYG23_RS05335 (WP_207237514.1, 173 aa), JYG23_RS05515 (WP_242631640.1, 163 aa), JYG23_RS07135 (WP_207237752.1, 193 aa)
- RpoN, DNA-directed RNA polymerase specialized sigma subunit, sigma54 homolog (COG1508): JYG23_RS01835 (WP_242631612.1, 481 aa)
- RpoZ, DNA-directed RNA polymerase, subunit K/omega (COG1758): JYG23_RS05305 (WP_207237508.1, 66 aa)
- FliA, DNA-directed RNA polymerase specialized sigma subunit (COG1191): JYG23_RS07515 (WP_242631653.1, 254 aa), JYG23_RS10835 (WP_242631563.1, 250 aa), JYG23_RS13380 (WP_207236179.1, 232 aa)
- RPC10, DNA-directed RNA polymerase, subunit RPC12/RpoP, contains C4-type Zn-finger (COG1996): JYG23_RS10340 (WP_207235601.1, 380 aa)
Not found in this genome: RpoE (COG3343), RpoEps (COG5503), RpoF (COG1460), RPB5 (COG2012), RPB7 (COG1095), RPB9 (COG1594), RPB11 (COG1761)
